L-methionine biosynthesis via de novo pathway in Cognatiluteimonas weifangensis

Class: Amino-acid biosynthesis. Proteins placed by automatic annotation (unreviewed entries).

Sub-pathway: L-homoserine from L-aspartate
Step 2 of 3: aspartate-semialdehyde dehydrogenase (EC 1.2.1.11). Genes: asd (D0Y53_10260, A0A372DJ12)
  L-aspartate 4-semialdehyde + phosphate + NADP(+) = 4-phospho-L-aspartate + NADPH + H(+) [RHEA:24284]

Sub-pathway: L-methionine from L-homocysteine (MetH route)
Step 1 of 1: methionine synthase (EC 2.1.1.13). Genes: D0Y53_08990 (A0A372DKV8)
  (6S)-5-methyl-5,6,7,8-tetrahydrofolate + L-homocysteine = (6S)-5,6,7,8-tetrahydrofolate + L-methionine [RHEA:11172]

Not placed at a step:
Other members. Genes: D0Y53_00815 (A0A372DSD5)
